One subsystem of EMBL GEMs Desulfovibrio fairfieldensis CCUG 45958, a genome-scale metabolic model of Desulfovibrio fairfieldensis CCUG 45958: 4 reactions and 5 genes.
The model file names no subsystems; reactions are grouped by the subsystem or pathway that their identifiers have in BiGG, VMH, KEGG or MetaCyc, so a group may be only a fragment of its pathway.

1. Malic enzyme (NAD), EC 1.1.1.39
   L-Malate + NAD+ => CO2 + NADH + Pyruvate  (cytosol)
   Genes: WP_020990721.1

2. Malic enzyme (NADP), EC 1.1.1.40
   L-Malate + NADP+ => CO2 + NADPH + Pyruvate  (cytosol)
   Genes: WP_020990721.1

3. Inorganic diphosphatase, EC 3.6.1.1
   H2O + Diphosphate => H+ + 2 Phosphate  (cytosol)
   Genes: WP_008684207.1 or WP_062251429.1 or WP_062251648.1 or WP_062254300.1

4. Inorganic triphosphatase, EC 3.6.1.25
   H2O + Inorganic triphosphate => H+ + Phosphate + Diphosphate  (cytosol)
   Genes: WP_062251648.1 or WP_062254300.1

Genes: WP_020990721.1, WP_008684207.1, WP_062251429.1, WP_062251648.1, WP_062254300.1

Subsystem: Anaplerotic Reactions